Regulon: LPERR05G16840 targets
Species: Leersia perrieri
Database: PlantRegMap
Method: promoter motif matches that lie in conserved elements or pass the FunTFBS conservation filter

Targets with a functional binding site (FunTFBS) (80):
EPlLPEG00000000677, EPlLPEG00000000972, EPlLPEG00000000977, EPlLPEG00000001878, LPERR01G05710, LPERR01G07030, LPERR01G07370, LPERR01G10970, LPERR01G12840, LPERR01G28730, LPERR01G29630, LPERR02G04190, LPERR02G05160, LPERR02G06820, LPERR02G09380, LPERR02G14900, LPERR02G17830, LPERR02G20210, LPERR02G21220, LPERR02G21890, LPERR02G22200, LPERR03G03200, LPERR03G11640, LPERR03G15160, LPERR03G31570,
LPERR03G32110, LPERR03G33350, LPERR03G33360, LPERR03G34280, LPERR04G00710, LPERR04G06910, LPERR04G08910, LPERR04G16440, LPERR04G23390, LPERR04G25260, LPERR05G03050, LPERR05G14860, LPERR05G16220, LPERR05G21850, LPERR06G09040, LPERR06G13160, LPERR06G15170, LPERR06G20560, LPERR06G21170, LPERR07G03240, LPERR07G04550, LPERR07G04790, LPERR07G06070, LPERR07G09930, LPERR07G16090,
LPERR07G16710, LPERR07G18040, LPERR07G18740, LPERR07G22390, LPERR07G23460, LPERR07G24190, LPERR08G01670, LPERR08G05150, LPERR08G08280, LPERR08G14570, LPERR08G16190, LPERR08G17340, LPERR08G20170, LPERR09G03990, LPERR09G06670, LPERR09G08570, LPERR09G08610, LPERR09G15300, LPERR10G07350, LPERR10G10660, LPERR10G12180, LPERR11G02970, LPERR11G05310, LPERR11G08540, LPERR11G12030,
LPERR12G02840, LPERR12G04680, LPERR12G13460, LPERR12G16690, THI1

Targets with a motif in a conserved element (166):
EPlLPEG00000000122, EPlLPEG00000000435, EPlLPEG00000000676, EPlLPEG00000000979, EPlLPEG00000000980, EPlLPEG00000001630, LPERR01G05380, LPERR01G10940, LPERR01G12670, LPERR01G14950, LPERR01G15300, LPERR01G18930, LPERR01G27930, LPERR01G30930, LPERR01G31900, LPERR01G32160, LPERR01G32230, LPERR01G35850, LPERR01G37460, LPERR01G39350, LPERR01G39900, LPERR02G00940, LPERR02G05100, LPERR02G05120, LPERR02G06430,
LPERR02G06760, LPERR02G07740, LPERR02G07800, LPERR02G08180, LPERR02G09180, LPERR02G11310, LPERR02G13700, LPERR02G16420, LPERR02G19740, LPERR02G20520, LPERR02G21210, LPERR02G21640, LPERR02G21790, LPERR02G22290, LPERR02G22950, LPERR02G22960, LPERR02G23780, LPERR02G26030, LPERR02G28020, LPERR02G29760, LPERR02G30470, LPERR02G31870, LPERR03G01460, LPERR03G02940, LPERR03G03080,
LPERR03G04460, LPERR03G05550, LPERR03G06050, LPERR03G07780, LPERR03G07890, LPERR03G09370, LPERR03G10490, LPERR03G11800, LPERR03G12960, LPERR03G15200, LPERR03G18540, LPERR03G20590, LPERR03G25020, LPERR03G25410, LPERR03G26900, LPERR03G28330, LPERR03G29910, LPERR03G30830, LPERR03G31660, LPERR03G34300, LPERR03G34560, LPERR03G34710, LPERR04G04950, LPERR04G05060, LPERR04G09750,
LPERR04G11450, LPERR04G13120, LPERR04G14990, LPERR04G16480, LPERR04G17250, LPERR04G18750, LPERR04G19420, LPERR05G03060, LPERR05G04520, LPERR05G07940, LPERR05G09940, LPERR05G09950, LPERR05G17300, LPERR05G20530, LPERR05G21720, LPERR06G01630, LPERR06G01680, LPERR06G02010, LPERR06G07840, LPERR06G11460, LPERR06G11820, LPERR06G17210, LPERR06G19070, LPERR06G20140, LPERR06G21410,
LPERR06G21520, LPERR06G23090, LPERR06G23430, LPERR06G23570, LPERR07G03150, LPERR07G04400, LPERR07G04540, LPERR07G06060, LPERR07G13240, LPERR07G13920, LPERR07G15220, LPERR07G17500, LPERR07G18670, LPERR07G19070, LPERR07G19240, LPERR07G19250, LPERR07G19920, LPERR07G20290, LPERR07G21990, LPERR07G22000, LPERR08G01810, LPERR08G01920, LPERR08G03160, LPERR08G03260, LPERR08G03690,
LPERR08G05370, LPERR08G06830, LPERR08G12540, LPERR08G12600, LPERR08G12660, LPERR08G15730, LPERR08G17450, LPERR08G18170, LPERR08G18670, LPERR09G06650, LPERR09G07190, LPERR09G09240, LPERR09G09560, LPERR09G10360, LPERR09G10690, LPERR09G13100, LPERR09G14690, LPERR10G06520, LPERR10G07190, LPERR10G09140, LPERR10G11990, LPERR10G12900, LPERR10G13350, LPERR10G14250, LPERR10G14850,
LPERR11G02270, LPERR11G03180, LPERR11G04610, LPERR11G04670, LPERR11G09030, LPERR11G10780, LPERR11G20470, LPERR12G02800, LPERR12G08700, LPERR12G08830, LPERR12G12770, LPERR12G12890, LPERR12G14100, LPERR12G14330, LPERR12G14720, LPERR12G16320
